MapMan bin: Solute transport > carrier-mediated transport > APC superfamily > AAAP family > amino acid transporter (AAP)
Species: Amborella trichopoda
Database: MapMan bin assignment (PLAZA 5.0)
Identifier: 24.2.3.4.1
Parent bin: Solute transport > carrier-mediated transport > APC superfamily > AAAP family

Genes assigned to this bin (10):
- ATR0584G278
- ATR0712G133
- ATR0712G159
- ATR0751G027
- ATR0751G264
- ATR0767G110
- ATR0767G151
- ATR1136G096
- ATR1136G202
- ATR1136G204
